A KEGG organism pathway
Organism: Tepidiforma bonchosmolovskayae (Prokaryotes > Bacteria > Chloroflexota > Tepidiforma)
Genes are placed on KEGG's reference pathway by orthology. The organism may not use every step.

## Reactions
UDP-N-acetyl-alpha-D-glucosamine => UDP-N-acetyl-3-(1-carboxyvinyl)-D-glucosamine. Phosphoenolpyruvate + UDP-N-acetyl-alpha-D-glucosamine <=> UDP-N-acetyl-3-(1-carboxyvinyl)-D-glucosamine + Orthophosphate (R00660, EC 2.5.1.7). Catalysed by UDP-N-acetylglucosamine 1-carboxyvinyltransferase: murA (Tbon_00825).
UDP-N-acetyl-3-(1-carboxyvinyl)-D-glucosamine => UDP-N-acetylmuramate. UDP-N-acetylmuramate + NAD+ <=> UDP-N-acetyl-3-(1-carboxyvinyl)-D-glucosamine + NADH + H+ (R03191, EC 1.3.1.98). Catalysed by UDP-N-acetylmuramate dehydrogenase: murB (Tbon_01930).
UDP-N-acetylmuramate => UDP-N-acetylmuramoyl-L-alanine. ATP + UDP-N-acetylmuramate + L-Alanine <=> ADP + Orthophosphate + UDP-N-acetylmuramoyl-L-alanine (R03193, EC 6.3.2.8). Catalysed by UDP-N-acetylmuramate--alanine ligase: murC (Tbon_01935).
UDP-N-acetylmuramoyl-L-alanine => UDP-N-acetylmuramoyl-L-alanyl-D-glutamate. ATP + UDP-N-acetylmuramoyl-L-alanine + D-Glutamate <=> ADP + Orthophosphate + UDP-N-acetylmuramoyl-L-alanyl-D-glutamate (R02783, EC 6.3.2.9). Catalysed by UDP-N-acetylmuramoylalanine--D-glutamate ligase: murD (Tbon_01950).
UDP-N-acetylmuramoyl-L-alanyl-gamma-D-glutamyl-L-lysine + D-Alanyl-D-alanine => UDPMurNAc(oyl-L-Ala-D-gamma-Glu-L-Lys-D-Ala-D-Ala). ATP + UDP-N-acetylmuramoyl-L-alanyl-gamma-D-glutamyl-L-lysine + D-Alanyl-D-alanine <=> ADP + Orthophosphate + UDPMurNAc(oyl-L-Ala-D-gamma-Glu-L-Lys-D-Ala-D-Ala) (R04573, EC 6.3.2.10). Catalysed by UDP-N-acetylmuramoyl-tripeptide--D-alanyl-D-alanine ligase: Tbon_01960.
UDPMurNAc(oyl-L-Ala-D-gamma-Glu-L-Lys-D-Ala-D-Ala) + di-trans,poly-cis-Undecaprenyl phosphate => MurAc(oyl-L-Ala-D-gamma-Glu-L-Lys-D-Ala-D-Ala)-diphospho-undecaprenol. UDPMurNAc(oyl-L-Ala-D-gamma-Glu-L-Lys-D-Ala-D-Ala) + di-trans,poly-cis-Undecaprenyl phosphate <=> UMP + MurAc(oyl-L-Ala-D-gamma-Glu-L-Lys-D-Ala-D-Ala)-diphospho-undecaprenol (R05629, EC 2.7.8.13). Catalysed by phospho-N-acetylmuramoyl-pentapeptide-transferase: mraY (Tbon_01955).
MurAc(oyl-L-Ala-D-gamma-Glu-L-Lys-D-Ala-D-Ala)-diphospho-undecaprenol => Undecaprenyl-diphospho-N-acetylmuramoyl-(N-acetylglucosamine)-L-alanyl-gamma-D-glutamyl-L-lysyl-D-alanyl-D-alanine. MurAc(oyl-L-Ala-D-gamma-Glu-L-Lys-D-Ala-D-Ala)-diphospho-undecaprenol + UDP-N-acetyl-alpha-D-glucosamine <=> Undecaprenyl-diphospho-N-acetylmuramoyl-(N-acetylglucosamine)-L-alanyl-gamma-D-glutamyl-L-lysyl-D-alanyl-D-alanine + UDP (R05662, EC 2.4.1.227). Catalysed by UDP-N-acetylglucosamine--N-acetylmuramyl-(pentapeptide) pyrophosphoryl-undecaprenol N-acetylglucosamine transferase: Tbon_01940.
Undecaprenyl-diphospho-N-acetylmuramoyl-(N-acetylglucosamine)-L-alanyl-gamma-D-glutamyl-L-lysyl-D-alanyl-D-alanine => Undecaprenyl-diphospho-N-acetylmuramoyl-(N-acetylglucosamine)-L-alanyl-D-isoglutaminyl-L-lysyl-D-alanyl-D-alanine. ATP + Undecaprenyl-diphospho-N-acetylmuramoyl-(N-acetylglucosamine)-L-alanyl-gamma-D-glutamyl-L-lysyl-D-alanyl-D-alanine + Ammonia <=> ADP + Orthophosphate + Undecaprenyl-diphospho-N-acetylmuramoyl-(N-acetylglucosamine)-L-alanyl-D-isoglutaminyl-L-lysyl-D-alanyl-D-alanine (R05030, EC 6.3.5.13). Catalysed by lipid II isoglutaminyl synthase (glutamine-hydrolysing): Tbon_07370; lipid II isoglutaminyl synthase (glutamine-hydrolysing): Tbon_04355.
UDP-N-acetylmuramoyl-L-alanyl-D-glutamate => UDP-N-acetylmuramoyl-L-alanyl-gamma-D-glutamyl-meso-2,6-diaminopimelate. ATP + UDP-N-acetylmuramoyl-L-alanyl-D-glutamate + meso-2,6-Diaminoheptanedioate <=> ADP + Orthophosphate + UDP-N-acetylmuramoyl-L-alanyl-gamma-D-glutamyl-meso-2,6-diaminopimelate (R02788, EC 6.3.2.13). Catalysed by UDP-N-acetylmuramoyl-L-alanyl-D-glutamate--2,6-diaminopimelate ligase: Tbon_12430.
UDP-N-acetylmuramoyl-L-alanyl-gamma-D-glutamyl-meso-2,6-diaminopimelate + D-Alanyl-D-alanine => UDP-N-acetylmuramoyl-L-alanyl-D-glutamyl-6-carboxy-L-lysyl-D-alanyl-D-alanine. ATP + UDP-N-acetylmuramoyl-L-alanyl-gamma-D-glutamyl-meso-2,6-diaminopimelate + D-Alanyl-D-alanine <=> ADP + Orthophosphate + UDP-N-acetylmuramoyl-L-alanyl-D-glutamyl-6-carboxy-L-lysyl-D-alanyl-D-alanine (R04617, EC 6.3.2.10). Catalysed by UDP-N-acetylmuramoyl-tripeptide--D-alanyl-D-alanine ligase: Tbon_01960.
UDP-N-acetylmuramoyl-L-alanyl-D-glutamyl-6-carboxy-L-lysyl-D-alanyl-D-alanine + di-trans,poly-cis-Undecaprenyl phosphate => Undecaprenyl-diphospho-N-acetylmuramoyl-L-alanyl-D-glutamyl-meso-2,6-diaminopimeloyl-D-alanyl-D-alanine. UDP-N-acetylmuramoyl-L-alanyl-D-glutamyl-6-carboxy-L-lysyl-D-alanyl-D-alanine + di-trans,poly-cis-Undecaprenyl phosphate <=> UMP + Undecaprenyl-diphospho-N-acetylmuramoyl-L-alanyl-D-glutamyl-meso-2,6-diaminopimeloyl-D-alanyl-D-alanine (R05630, EC 2.7.8.13). Catalysed by phospho-N-acetylmuramoyl-pentapeptide-transferase: mraY.
Undecaprenyl-diphospho-N-acetylmuramoyl-L-alanyl-D-glutamyl-meso-2,6-diaminopimeloyl-D-alanyl-D-alanine => Undecaprenyl-diphospho-N-acetylmuramoyl-(N-acetylglucosamine)-L-alanyl-D-glutamyl-meso-2,6-diaminopimeloyl-D-alanyl-D-alanine. Undecaprenyl-diphospho-N-acetylmuramoyl-L-alanyl-D-glutamyl-meso-2,6-diaminopimeloyl-D-alanyl-D-alanine + UDP-N-acetyl-alpha-D-glucosamine <=> Undecaprenyl-diphospho-N-acetylmuramoyl-(N-acetylglucosamine)-L-alanyl-D-glutamyl-meso-2,6-diaminopimeloyl-D-alanyl-D-alanine + UDP (R05032, EC 2.4.1.227). Catalysed by UDP-N-acetylglucosamine--N-acetylmuramyl-(pentapeptide) pyrophosphoryl-undecaprenol N-acetylglucosamine transferase: Tbon_01940.
UDP-N-acetyl-3-(1-carboxyvinyl)-D-glucosamine => UDP-N-acetylmuramate. UDP-N-acetylmuramate + NADP+ <=> UDP-N-acetyl-3-(1-carboxyvinyl)-D-glucosamine + NADPH + H+ (R03192, EC 1.3.1.98). Catalysed by UDP-N-acetylmuramate dehydrogenase: murB.
D-Alanine <=> D-Alanyl-D-alanine. ATP + 2 D-Alanine <=> ADP + Orthophosphate + D-Alanyl-D-alanine (R01150, EC 6.3.2.4). Catalysed by D-alanine-D-alanine ligase: Tbon_01925.
trans,trans-Farnesyl diphosphate => di-trans,poly-cis-Undecaprenyl diphosphate. trans,trans-Farnesyl diphosphate + 8 Isopentenyl diphosphate <=> di-trans,poly-cis-Undecaprenyl diphosphate + 8 Diphosphate (R06447, EC 2.5.1.31). Catalysed by undecaprenyl diphosphate synthase: Tbon_12355.
di-trans,poly-cis-Undecaprenyl diphosphate => di-trans,poly-cis-Undecaprenyl phosphate. di-trans,poly-cis-Undecaprenyl diphosphate + H2O <=> di-trans,poly-cis-Undecaprenyl phosphate + Orthophosphate (R05627, EC 3.6.1.27). Catalysed by undecaprenyl-diphosphatase: uppP (Tbon_11955).

## Other genes on the map
Tbon_00800: hypothetical protein [K03588; EC 2.4.99.28]
ftsW (Tbon_01945): putative lipid II flippase FtsW [K03588; EC 2.4.99.28]
rodA (Tbon_09945): rod shape-determining protein RodA [K05837; EC 2.4.99.28]
Tbon_07175: hypothetical protein [K05515; EC 3.4.16.4]
mrdA (Tbon_09950): penicillin-binding protein 2 [K05515; EC 3.4.16.4]
Tbon_01965: penicillin-binding protein 2 [K08384]
Tbon_12060: cell division protein FtsI [K05364]
Tbon_00090: M15 family metallopeptidase [K07260; EC 3.4.17.14]

Name of this pathway: Peptidoglycan biosynthesis - Tepidiforma bonchosmolovskayae
KEGG pathway tbh00550
Class: Metabolism > Glycan biosynthesis and metabolism
